One subsystem of SRR22360824_bin.21 (ParkinsonLab/Chicken_microbiome), a genome-scale metabolic model of Candidatus Gallimonas gallistercoris: 33 reactions and 11 genes.

1. Butanoate:CoA ligase (AMP-forming), EC 6.2.1.2, 6.2.1.3
   ATP + CoA + Butyrate → H+ + AMP + PPi + Butyryl-CoA  (cytosol)
   Genes: k141_203966_5464_3485

2. Palmitate:CoA ligase (AMP-forming), EC 6.2.1.2, 6.2.1.3
   ATP + CoA + Palmitate → H+ + AMP + PPi + Palmitoyl-CoA  (cytosol)
   Genes: k141_45573_7789_8850

3. FACOAL140(ISO), EC 6.2.1.2, 6.2.1.3
   ATP + CoA + fa1 → AMP + PPi + fa1coa  (cytosol)
   Genes: k141_40304_6482_5022

4. FACOAL150(anteiso), EC 6.2.1.2, 6.2.1.3
   ATP + CoA + fa4 → AMP + PPi + fa4coa  (cytosol)
   Genes: k141_40304_6482_5022

5. FACOAL150(ISO), EC 6.2.1.2, 6.2.1.3
   ATP + CoA + fa3 → AMP + PPi + fa3coa  (cytosol)
   Genes: k141_40304_6482_5022

6. FACOAL160(ISO), EC 6.2.1.2, 6.2.1.3
   ATP + CoA + fa6 → AMP + PPi + fa6coa  (cytosol)
   Genes: k141_40304_6482_5022

7. FACOAL170(anteiso), EC 6.2.1.2, 6.2.1.3
   ATP + CoA + fa12 → AMP + PPi + fa12coa  (cytosol)
   Genes: k141_40304_6482_5022

8. FACOAL170(ISO), EC 6.2.1.2, 6.2.1.3
   ATP + CoA + fa11 → AMP + PPi + fa11coa  (cytosol)
   Genes: k141_205537_491_1420

9. acyl-coenzyme A ligase, EC 6.2.1.2, 6.2.1.3
   ATP + CoA + Myristic acid → H+ + AMP + PPi + Myristoyl-CoA  (cytosol)
   Genes: k141_138224_1117_2367

10. fatty-acid-CoA ligase (decanoate transport via vectoral Co-A coupling), EC 6.2.1.2, 6.2.1.3
   ATP [cytosol] + CoA [cytosol] + H+ [extracellular space] + Decanoate [extracellular space] → 2 H+ [cytosol] + AMP [cytosol] + PPi [cytosol] + Decanoyl-CoA [cytosol]
   Genes: k141_40304_6482_5022

11. fatty-acid-CoA ligase (dodecanoate transport via vectoral Co-A coupling), EC 6.2.1.2, 6.2.1.3
   ATP [cytosol] + CoA [cytosol] + H+ [extracellular space] + ddca [extracellular space] → 2 H+ [cytosol] + AMP [cytosol] + PPi [cytosol] + Lauroyl-CoA [cytosol]
   Genes: k141_40304_6482_5022

12. fatty-acid-CoA ligase (tetradecanoate transport via vectoral Co-A coupling), EC 6.2.1.2, 6.2.1.3
   ATP [cytosol] + CoA [cytosol] + H+ [extracellular space] + Myristic acid [extracellular space] → 2 H+ [cytosol] + AMP [cytosol] + PPi [cytosol] + Myristoyl-CoA [cytosol]
   Genes: k141_40304_6482_5022

13. fatty-acid-CoA ligase (tetradecenoate transport via vectoral Co-A coupling), EC 6.2.1.2, 6.2.1.3
   ATP [cytosol] + CoA [cytosol] + H+ [extracellular space] + tetradecenoate [extracellular space] → H+ [cytosol] + AMP [cytosol] + PPi [cytosol] + Tetradecenoyl-CoA [cytosol]
   Genes: k141_40304_6482_5022

14. fatty-acid-CoA ligase (hexadecanoate transport via vectoral Co-A coupling), EC 6.2.1.2, 6.2.1.3
   ATP [cytosol] + CoA [cytosol] + H+ [extracellular space] + Palmitate [extracellular space] → 2 H+ [cytosol] + AMP [cytosol] + PPi [cytosol] + Palmitoyl-CoA [cytosol]
   Genes: k141_40304_6482_5022

15. fatty-acid-CoA ligase (hexadecenoate transport via vectoral Co-A coupling), EC 6.2.1.2, 6.2.1.3
   ATP [cytosol] + CoA [cytosol] + H+ [extracellular space] + hexadecenoate [extracellular space] → H+ [cytosol] + AMP [cytosol] + PPi [cytosol] + Hexadecenoyl-CoA [cytosol]
   Genes: k141_40304_6482_5022

16. fatty-acid-CoA ligase (octadecanoate transport via vectoral Co-A coupling), EC 6.2.1.2, 6.2.1.3
   ATP [cytosol] + CoA [cytosol] + H+ [extracellular space] + ocdca [extracellular space] → 2 H+ [cytosol] + AMP [cytosol] + PPi [cytosol] + strcoa [cytosol]
   Genes: k141_40304_6482_5022

17. fatty-acid-CoA ligase (octadecenoate transport via vectoral Co-A coupling), EC 6.2.1.2, 6.2.1.3
   ATP [cytosol] + CoA [cytosol] + H+ [extracellular space] + octadecenoate [extracellular space] → H+ [cytosol] + AMP [cytosol] + PPi [cytosol] + Octadecenoyl-CoA [cytosol]
   Genes: k141_40304_6482_5022

18. fatty-acid-CoA ligase (hexanoate transport via vectoral Co-A coupling), EC 6.2.1.2, 6.2.1.3
   ATP [cytosol] + CoA [cytosol] + H+ [extracellular space] + Hexanoate [extracellular space] → 2 H+ [cytosol] + AMP [cytosol] + PPi [cytosol] + Hexanoyl-CoA [cytosol]
   Genes: k141_40304_6482_5022

19. fatty-acid-CoA ligase (octanoate transport via vectoral Co-A coupling), EC 6.2.1.2, 6.2.1.3
   ATP [cytosol] + CoA [cytosol] + H+ [extracellular space] + octanoate [extracellular space] → 2 H+ [cytosol] + AMP [cytosol] + PPi [cytosol] + Octanoyl-CoA [cytosol]
   Genes: k141_155902_8172_6592

20. octanoyl-CoA ligase, EC 6.2.1.2, 6.2.1.3
   ATP + CoA + octanoate → H+ + AMP + PPi + Octanoyl-CoA  (cytosol)
   Genes: k141_40304_6482_5022

21. fatty-acid--CoA ligase (octadecynoate), EC 6.2.1.2, 6.2.1.3
   ATP + CoA + octadecynoate → AMP + PPi + Octadecynoyl-CoA  (cytosol)
   Genes: k141_40304_6482_5022

22. acyl-coenzyme A ligase, EC 6.2.1.2, 6.2.1.3
   ATP + CoA + ocdca → H+ + AMP + PPi + strcoa  (cytosol)
   Genes: k141_40304_6482_5022

23. acyl-coenzyme A ligase, EC 6.2.1.2, 6.2.1.3
   ATP + CoA + ddca → H+ + AMP + PPi + Lauroyl-CoA  (cytosol)
   Genes: k141_40304_6482_5022

24. fatty-acid--CoA ligase (decanoate), peroxisomal, EC 6.2.1.2, 6.2.1.3
   ATP + CoA + Decanoate → H+ + AMP + PPi + Decanoyl-CoA  (cytosol)
   Genes: k141_103010_10220_9294 or k141_138224_5198_6034

25. fatty-acid--CoA ligase (Iso-C16:1), EC 6.2.1.2, 6.2.1.3
   ATP + CoA + Fatty acid (Iso-C16:1) ⇌ H+ + AMP + PPi + Iso-C16:1 CoA  (cytosol)
   Genes: k141_40304_6482_5022

26. fatty-acid--CoA ligase (anteiso-C17:1), EC 6.2.1.2, 6.2.1.3
   ATP + CoA + Fatty acid (Anteiso-C17:1) ⇌ H+ + AMP + PPi + Anteiso-C17:1 CoA  (cytosol)
   Genes: k141_40304_6482_5022

27. fatty-acid--CoA ligase (Iso-C17:1), EC 6.2.1.2, 6.2.1.3
   ATP + CoA + Fatty acid (Iso-C17:1) ⇌ H+ + AMP + PPi + Iso-C17:1 CoA  (cytosol)
   Genes: k141_9748_682_1113

28. fatty-acid--CoA ligase (Iso-C14:0), EC 6.2.1.2, 6.2.1.3
   ATP + CoA + fa1 → AMP + PPi + Iso-C14:0 CoA  (cytosol)
   Genes: k141_40304_6482_5022

29. fatty-acid--CoA ligase (anteiso-C15:0), EC 6.2.1.2, 6.2.1.3
   ATP + CoA + fa4 → AMP + PPi + Anteiso-C15:0 CoA  (cytosol)
   Genes: k141_40304_6482_5022

30. fatty-acid--CoA ligase (Iso-C15:0), EC 6.2.1.2, 6.2.1.3
   ATP + CoA + fa3 → AMP + PPi + Iso-C15:0 CoA  (cytosol)
   Genes: k141_40304_6482_5022

31. fatty-acid--CoA ligase (Iso-C16:0), EC 6.2.1.2, 6.2.1.3
   ATP + CoA + fa6 → AMP + PPi + Iso-C16:0 CoA  (cytosol)
   Genes: k141_40304_6482_5022

32. fatty-acid--CoA ligase (Iso-C17:0), EC 6.2.1.2, 6.2.1.3
   ATP + CoA + fa11 → AMP + PPi + Iso-C17:0 CoA  (cytosol)
   Genes: k141_199738_2130_1 or k141_69913_3512_1707

33. acyl coa transferase (c18:1(c9)), EC 6.2.1.2, 6.2.1.3
   ATP + CoA + Oleate → H+ + AMP + PPi + cis-octadec-9-enoyl-coa  (cytosol)
   Genes: k141_155902_8172_6592

Subsystem: wax esters biosynthesis II